Organism: Chryseobacterium limigenitum. Proteins placed by automatic annotation (unreviewed entries).

Member: molybdopterin adenylyltransferase (EC 2.7.7.75). Genes: SAMN05216324_104212 (A0A1K2ILQ2)
  molybdopterin + ATP + H(+) = adenylyl-molybdopterin + diphosphate [RHEA:31331]
Member: molybdopterin molybdotransferase (EC 2.10.1.1). Genes: SAMN05216324_104205 (A0A1K2INC1)
  adenylyl-molybdopterin + molybdate = Mo-molybdopterin + AMP + H(+) [RHEA:35047]
Member: GTP 3',8-cyclase (EC 4.1.99.22). Genes: SAMN05216324_104202 (A0A1K2ILU5)
  GTP + AH2 + S-adenosyl-L-methionine = (8S)-3',8-cyclo-7,8-dihydroguanosine 5'-triphosphate + 5'-deoxyadenosine + L-methionine + A + H(+) [RHEA:49576]

Pathway: molybdopterin biosynthesis (cofactor biosynthesis) in Chryseobacterium limigenitum.
